Pathway: Acarbose and validamycin biosynthesis - Lacticaseibacillus rhamnosus GG
KEGG pathway lrg00525
Organism: Lacticaseibacillus rhamnosus GG (Prokaryotes > Bacteria > Bacilli > Lacticaseibacillus)
Projected from a reference pathway through KEGG orthologs, so not all of it need apply to this organism.
Class: Metabolism > Biosynthesis of other secondary metabolites

Reactions:
- D-Glucose 1-phosphate => dTDP-glucose. dTTP + D-Glucose 1-phosphate <=> Diphosphate + dTDP-glucose (R02328, EC 2.7.7.24). Catalysed by glucose-1-phosphate thymidylyltransferase: LRHM_1922, LRHM_1961.
- dTDP-glucose => dTDP-4-oxo-6-deoxy-D-glucose. dTDP-glucose <=> dTDP-4-oxo-6-deoxy-D-glucose + H2O (R06513, EC 4.2.1.46). Catalysed by dTDP-glucose 4,6-dehydratase: LRHM_1920, LRHM_1959.
